AGORA2 Ochrobactrum intermedium LMG 3301: Folate metabolism
Organism: Ochrobactrum intermedium LMG 3301
27 reactions and 24 genes.
Reactions are grouped by the subsystem they have in other AGORA2 strains.

reaction | equation | compartment | EC | gene rule | PMID
ADCS: 4-amino-4-deoxychorismate synthase | chorismate + L-glutamine → 4-amino-4-deoxychorismate + L-glutamate | cytoplasm | 2.6.1.85 | 641118.3.peg.3840 | -
ADCL: 4-aminobenzoate synthase | 4-amino-4-deoxychorismate → 4-Aminobenzoate + H+ + Pyruvate | cytoplasm | 4.1.3.38 | 641118.3.peg.3840 | -
DHPS: dihydropteroate synthase | 2-Amino-4-hydroxy-6-hydroxymethyl-7,8-dihydropteridine + 4-Aminobenzoate → Dihydropteroate + H2O | cytoplasm | 2.5.1.15 | g.2725.peg.507 | -
DHFS: dihydrofolate synthase | ATP + Dihydropteroate + L-glutamate → ADP + 7,8-Dihydrofolate + H+ + phosphate | cytoplasm | 6.3.2.12 | 641118.3.peg.2484 | -
DHFOR2: dihydrofolate reductase | 7,8-Dihydrofolate + NADP+ ⇌ Folate + NADPH | cytoplasm | 1.5.1.3 | g.2725.peg.4333 or g.2725.peg.868 or g.2725.peg.1180 | -
DHFR: Dihydrofolate Reductase | 7,8-Dihydrofolate + H+ + NADPH ⇌ NADP+ + 5,6,7,8-Tetrahydrofolate | cytoplasm | 1.5.1.3 | 641118.3.peg.1546 or 641118.3.peg.2242 or 641118.3.peg.772 | -
FPGS: Folylpolyglutamate Synthetase | ATP + 4 L-glutamate + 5,6,7,8-Tetrahydrofolate → pentaglutamyl folate (THF) + ADP + 3 H2O + H+ + phosphate | cytoplasm | 6.3.2.17 | 641118.3.peg.2484 | -
FPGS_tm: TetrahydrofolateL-glutamate gamma-ligase (ADP-forming) | ATP + L-glutamate + 5,6,7,8-Tetrahydrofolate → ADP + H+ + phosphate + Tetrahydrofolyl-[Glu](2) | cytoplasm | 6.3.2.17 | g.2725.peg.1413 and g.2725.peg.1413 | -
GLUFORT: Glutamate formiminotransferase (EC 2.1.2.5) @ Glutamate formyltransferase | 5-Formiminotetrahydrofolate + L-glutamate ⇌ N-Formimidoyl-L-glutamate + H+ + 5,6,7,8-Tetrahydrofolate | cytoplasm | 2.1.2.5 | g.2725.peg.1043 | -
GLYCL: Glycine Cleavage System | Glycine + NAD+ + 5,6,7,8-Tetrahydrofolate → CO2 + 5,10-Methylenetetrahydrofolate + NADH + Ammonium | cytoplasm | 2.1.2.10 | g.2725.peg.4322 | -
METFR: methylenetetrahydrofolate reductase NADPH2 | 5-Methyltetrahydrofolate + NADP+ ⇌ 2 H+ + 5,10-Methylenetetrahydrofolate + NADPH | cytoplasm | 1.5.1.20 | g.2725.peg.378 | -
MTHFD: Methylenetetrahydrofolate Dehydrogenase (NADP) | 5,10-Methylenetetrahydrofolate + NADP+ ⇌ 5,10-Methenyltetrahydrofolate + NADPH | cytoplasm | 1.5.1.5 | g.2725.peg.2506 and g.2725.peg.2506 | -
FOMETR: aminomethyltransferase | 5-formyltetrahydrofolate(2-) + H+ ⇌ H2O + 5,10-Methenyltetrahydrofolate | cytoplasm | - | g.2725.peg.4322 | -
MTHFC: Methenyltetrahydrofolate Cyclohydrolase | H2O + 5,10-Methenyltetrahydrofolate ⇌ 10-Formyltetrahydrofolate + H+ | cytoplasm | 3.5.4.9 | g.2725.peg.2506 and g.2725.peg.2506 | -
FPGS7: Folylpolyglutamate Synthetase (10Fthf) | 10-Formyltetrahydrofolate + ATP + 4 L-glutamate → 10-formyltetrahydrofolate-[Glu](5) + ADP + 3 H2O + H+ + phosphate | cytoplasm | 6.3.2.17 | g.2725.peg.1413 and g.2725.peg.1413 | -
FTHFD: formyltetrahydrofolate deformylase | 10-Formyltetrahydrofolate + H2O → Formate + H+ + 5,6,7,8-Tetrahydrofolate | cytoplasm | 3.5.1.10 | g.2725.peg.691 or g.2725.peg.3737 | -
DHPS2: dihydropteroate synthase | 4-Aminobenzoate + 6-hydroxymethyl-dihydropterin pyrophosphate → Dihydropteroate + Diphosphate | cytoplasm | 2.5.1.15 | 641118.3.peg.1228 | -
FOLD3: dihydropteroate synthase | 2-Amino-4-hydroxy-6-hydroxymethyl-7,8-dihydropteridine diphosphate + 4-Aminobenzoate → Dihydropteroate + Diphosphate | cytoplasm | 2.5.1.15 | g.2725.peg.507 | -
DHNPA: dihydroneopterin aldolase | Dihydroneopterin → 2-Amino-4-hydroxy-6-hydroxymethyl-7,8-dihydropteridine + glycolaldehyde | cytoplasm | 4.1.2.25 | g.2725.peg.642 | -
HPPK: 2-amino-4-hydroxy-6-hydroxymethyldihydropteridine diphosphokinase | 2-Amino-4-hydroxy-6-hydroxymethyl-7,8-dihydropteridine + ATP → 2-Amino-4-hydroxy-6-hydroxymethyl-7,8-dihydropteridine diphosphate + AMP + H+ | cytoplasm | 2.7.6.3 | g.2725.peg.774 | -
DHNPA2: dihydroneopterin aldolase | Dihydroneopterin → 6-hydroxymethyl dihydropterin + glycolaldehyde | cytoplasm | 4.1.2.25 | 641118.3.peg.1227 | -
HPPK2: 6-hydroxymethyl-dihydropterin pyrophosphokinase | 6-hydroxymethyl dihydropterin + ATP → 6-hydroxymethyl-dihydropterin pyrophosphate + AMP + H+ | cytoplasm | 2.7.6.3 | 641118.3.peg.1226 | -
FTHFCL: 5-Formethyltetrahydrofolate Cyclo-Ligase | 5-formyltetrahydrofolate(2-) + ATP → ADP + 5,10-Methenyltetrahydrofolate + phosphate | cytoplasm | 6.3.3.2 | g.2725.peg.1968 | -
r0120: GTP 7, 8-8, 9-Dihydrolase | GTP + H2O → Formamidopyrimidine nucleoside triphosphate | cytoplasm | 3.5.4.16 | g.2725.peg.372 or g.2725.peg.2452 | -
r0775: Formamidopyrimidine Nucleoside Triphosphate 7, 8-8, 9-Dihydrolase | Formamidopyrimidine nucleoside triphosphate + H2O → 2,5-Diaminopyrimidine nucleoside triphosphate + Formate + H+ | cytoplasm | 3.5.4.16 | g.2725.peg.372 or g.2725.peg.2452 | -
r0777: GTP 7, 8-8, 9-Dihydrolase | 2,5-Diaminopyrimidine nucleoside triphosphate → 2,5-Diamino-6-(5-triphosphoryl-3,4-trihydroxy-2-oxopentyl)- amino-4-oxopyrimidine | cytoplasm | 3.5.4.16 | g.2725.peg.372 or g.2725.peg.2452 | -
r0708: 2-Amino-4-Hydroxy-6- (Erythro-1, 2, 3-Trihydroxypropyl) Dihydropteridine Triphosphate 7, 8-8, 9-Dihydrolase | 7,8-dihydroneopterin 3-triphosphate(4-) + H2O → 2,5-Diamino-6-(5-triphosphoryl-3,4-trihydroxy-2-oxopentyl)- amino-4-oxopyrimidine | cytoplasm | 3.5.4.16 | g.2725.peg.372 or g.2725.peg.2452 | -

Genes: 641118.3.peg.3840, g.2725.peg.4333, g.2725.peg.868, g.2725.peg.1180, 641118.3.peg.1546, 641118.3.peg.2242, 641118.3.peg.772, 641118.3.peg.2484, g.2725.peg.642, 641118.3.peg.1227, g.2725.peg.507, 641118.3.peg.1228, g.2725.peg.4322, g.2725.peg.1413, g.2725.peg.1968, g.2725.peg.691, g.2725.peg.3737, g.2725.peg.1043, g.2725.peg.774, 641118.3.peg.1226, g.2725.peg.378, g.2725.peg.2506, g.2725.peg.372, g.2725.peg.2452